Acetyl-CoA biosynthesis in Marinomonas rhizomae

Class: Metabolic intermediate biosynthesis. Proteins placed by automatic annotation (unreviewed entries).

Sub-pathway: acetyl-CoA from acetate
Step 1 of 2: acetate kinase (EC 2.7.2.1). Genes: ackA (DFP80_10317, A0A366JCL2)
  acetate + ATP = acetyl phosphate + ADP [RHEA:11352]
Step 2 of 2: phosphate acetyltransferase (EC 2.3.1.8). Genes: DFP80_10316 (A0A366JC20)
  acetyl-CoA + phosphate = acetyl phosphate + CoA [RHEA:19521]
